Oxidative phosphorylation in Corynebacterium ureicelerivorans

Class: Energy metabolism. Proteins placed by automatic annotation (unreviewed entries).

Member: cytochrome-c oxidase (EC 7.1.1.9). Genes: CUREI_09205 (A0A077HM22)
  4 Fe(II)-[cytochrome c] + O2 + 8 H(+)(in) = 4 Fe(III)-[cytochrome c] + 2 H2O + 4 H(+)(out) [RHEA:11436]
